Glutathione biosynthesis in Leuconostoc mesenteroides subsp. mesenteroides ATCC 8293

Class: Sulfur metabolism. Proteins placed by automatic annotation (unreviewed entries).

Sub-pathway: glutathione from L-cysteine and L-glutamate
Step 1 of 2: glutamate--cysteine ligase (EC 6.3.2.2). Genes: LEUM_2049 (Q03UK3)
  L-cysteine + L-glutamate + ATP = gamma-L-glutamyl-L-cysteine + ADP + phosphate + H(+) [RHEA:13285]
